Protein glycosylation in Mycolicibacterium holsaticum

Class: Protein modification. Proteins placed by automatic annotation (unreviewed entries).

Other members. Genes: BHQ17_12310 (A0A1E3RV27)
